Organism: Thalassobaculum litoreum DSM 18839. Proteins placed by automatic annotation (unreviewed entries).

Sub-pathway: FAD from FMN
Step 1 of 1: FAD synthase (EC 2.7.7.2); riboflavin kinase (EC 2.7.1.26). Genes: SAMN05660686_02253 (A0A8G2BJ40)
  FMN + ATP + H(+) = FAD + diphosphate [RHEA:17237]
  riboflavin + ATP = FMN + ADP + H(+) [RHEA:14357]

Pathway: FAD biosynthesis (cofactor biosynthesis) in Thalassobaculum litoreum DSM 18839.
